Bacterial invasion of epithelial cells - Oncorhynchus keta (chum salmon)
KEGG pathway oke05100
Organism: Oncorhynchus keta (chum salmon) (Eukaryotes > Animals > Fishes > other Teleostei)
Derived from the reference map by orthology, which does not show that the pathway is active here.
Class: Human Diseases > Infectious disease: bacterial

Interactions and regulation (reference wiring, genes placed by orthology):
- Key: -> activation, -| inhibition, => induced expression, =| repressed expression, --- binding, -+- dissociation, ..> indirect effect, -/- lost interaction, ... state change.
- 118358657 [CDH1]/118393767 [CDH1] -> ctnnb1
- ctnnb1 is linked to 118363913 [CTNNA] group (118363913 [CTNNA], 118370746 [CTNNA], 118381083 [CTNNA], 118395356 [CTNNA]) (relation type not given)
- cbl group (cbl, 118386314 [CBL], 118390018 [CBL], 118391095 [CBL]) ubiquitinates met/118400969 [MET]
- met/118400969 [MET] phosphorylates 118376571 [GAB1]/118380652 [GAB1]
- 118376571 [GAB1]/118380652 [GAB1] -> pik3cd group (pik3cd, pik3ca, 118385486 [PIK3R1_2_3], 118387445 [PIK3R1_2_3], 118401465 [PIK3R1_2_3], 118402287 [PIK3R1_2_3], 118379169 [PIK3CA_B_D], 118392345 [PIK3CA_B_D], 118394435 [PIK3CA_B_D], 118402342 [PIK3CA_B_D], zgc:158659); 118384947 [CRK] group (118384947 [CRK], 118385353 [CRK], 118387488 [CRK], 118389911 [CRK], 118390947 [CRK], 118397229 [CRK])
- pik3cd group -> 118359862 [CDC42] group (118359862 [CDC42], 118360867 [CDC42], 118367889 [CDC42], 118374223 [CDC42], 118388502 [CDC42], 118398211 [CDC42], 118399284 [CDC42], 118400245 [CDC42])
- 118359862 [CDC42] group -> 118359310 [WASL] group (118359310 [WASL], 118366232 [WASL], 118392347 [WASL], 118396462 [WASL], si:dkey-197j19.6)
- 118359310 [WASL] group -> arpc5b group (arpc5b, arpc4, 118365009 [ACTR2], 118368899 [ACTR2], 118379151 [ACTR2], 118389162 [ACTR2], 118392127 [ACTR2], 118363784 [ACTR3], 118367185 [ACTR3], 118370234 [ACTR3], 118370514 [ACTR3], 118385915 [ACTR3], 118385551 [ARPC5], 118387321 [ARPC5], 118394536 [ARPC5], 118402250 [ARPC5], 118388409 [ARPC4], 118400145 [ARPC4], 118400318 [ARPC4], 118385518 [ARPC3], 118387478 [ARPC3], 127917895 [ARPC1A_B], 127917896 [ARPC1A_B], 127925915 [ARPC1A_B], zgc:86896, 118377008 [ARPC2], 118378617 [ARPC2])
- arpc5b group -> actb1 group (actb1, 118378045 [ACTB_G1], 127906063 [ACTB_G1], 127920349 [ACTB_G1], 127922739 [ACTB_G1], 127930172 [ACTB_G1], 127930173 [ACTB_G1])
- 118360026 [SRC] group (118360026 [SRC], 118360730 [SRC], 118388924 [SRC], 118400618 [SRC]) -> hcls1 group (hcls1, 118366375 [CTTN], 118393633 [CTTN], 118402877 [CTTN]); 118381619 [PTK2]/118397982 [PTK2]/118399008 [PTK2]
- hcls1 group -> dnm2a group (dnm2a, 118373066 [DNM1_3], 118376368 [DNM1_3], 118384865 [DNM1_3], 118391989 [DNM1_3], 118394850 [DNM1_3])
- 118379528 [FN1] -> 118360323 [ITGA5] group (118360323 [ITGA5], 118360547 [ITGA5], 118388979 [ITGA5], 118399708 [ITGA5], 118361575 [ITGB1], 118370782 [ITGB1], 118374915 [ITGB1], 118402174 [ITGB1])
- 118360323 [ITGA5] group -> 118390952 [ILK]/118397569 [ILK]
- 118390952 [ILK]/118397569 [ILK] phosphorylates pxnb group (pxnb, 118388747 [PXN], 118393088 [PXN], 118400453 [PXN])
- pxnb group -> actb1 group
- 118372953 [RAC1]/118375816 [RAC1]/118402918 [RAC1] -> wasf2 group (wasf2, 118372020 [WASF1], 118375098 [WASF1], 118381323 [WASF2])
- wasf2 group -> arpc5b group
- 118366072 [RHOG] group (118366072 [RHOG], 118376465 [RHOG], 118378953 [RHOG], 118390191 [RHOG], 118390419 [RHOG], 118391256 [RHOG], 118397574 [RHOG]) -> elmo1 group (elmo1, elmo3, 118400432 [ELMO2], 118395867 [ELMO3])
- rhoab group (rhoab, 118359710 [RHOA], 118359752 [RHOA], 118360978 [RHOA], 118381085 [RHOA], 118381086 [RHOA], 118388872 [RHOA], 118399973 [RHOA]) -> actb1 group
- 118370373 [VCL]/118377848 [VCL]/118397390 [VCL] -> actb1 group

Genes:
- pik3cd (118360982): phosphatidylinositol 4,5-bisphosphate 3-kinase catalytic subunit delta isoform isoform X1 [K00922; EC 2.7.1.153]
- 118379169: phosphatidylinositol 4,5-bisphosphate 3-kinase catalytic subunit beta isoform-like [K00922; EC 2.7.1.153]
- pik3ca (118391499): phosphatidylinositol 4,5-bisphosphate 3-kinase catalytic subunit alpha isoform isoform X1 [K00922; EC 2.7.1.153]
- 118392345: phosphatidylinositol 4,5-bisphosphate 3-kinase catalytic subunit beta isoform [K00922; EC 2.7.1.153]
- 118394435: phosphatidylinositol 4,5-bisphosphate 3-kinase catalytic subunit alpha isoform-like [K00922; EC 2.7.1.153]
- 118402342: phosphatidylinositol 4,5-bisphosphate 3-kinase catalytic subunit alpha isoform-like [K00922; EC 2.7.1.153]
- zgc:158659 (127906907): phosphatidylinositol 4,5-bisphosphate 3-kinase catalytic subunit alpha isoform [K00922; EC 2.7.1.153]
- 118373066: dynamin-1 isoform X1 [K01528; EC 3.6.5.5]
- 118376368: dynamin-3-like [K01528; EC 3.6.5.5]
- 118384865: dynamin-1-like isoform X1 [K01528; EC 3.6.5.5]
- 118391989: dynamin-3-like isoform X1 [K01528; EC 3.6.5.5]
- 118394850: dynamin-3-like isoform X1 [K01528; EC 3.6.5.5]
- ctnnb1 (118381886): catenin beta 1 [K02105]
- 118385486: phosphatidylinositol 3-kinase regulatory subunit alpha-like isoform X3 [K02649]
- 118387445: phosphatidylinositol 3-kinase regulatory subunit alpha isoform X3 [K02649]
- 118401465: phosphatidylinositol 3-kinase regulatory subunit gamma-like [K02649]
- 118402287: phosphatidylinositol 3-kinase regulatory subunit gamma-like [K02649]
- 118372953: ras-related C3 botulinum toxin substrate 1 [K04392]
- 118375816: ras-related C3 botulinum toxin substrate 1-like isoform X1 [K04392]
- 118402918: ras-related C3 botulinum toxin substrate 1 [K04392]
- 118359862: cell division control protein 42 homolog isoform X1 [K04393]
- 118360867: cell division control protein 42 homolog isoform X1 [K04393]
- 118367889: cell division control protein 42 homolog [K04393]
- 118374223: cell division control protein 42 homolog [K04393]
- 118388502: cell division control protein 42 homolog isoform X2 [K04393]
- 118398211: cell division control protein 42 homolog [K04393]
- 118399284: cell division control protein 42 homolog [K04393]
- 118400245: cell division control protein 42 homolog isoform X2 [K04393]
- 118384947: adapter molecule crk-like [K04438]
- 118385353: crk-like protein [K04438]
- 118387488: crk-like protein [K04438]
- 118389911: adapter molecule crk-like [K04438]
- 118390947: adapter molecule crk-like [K04438]
- 118397229: adapter molecule crk-like [K04438]
- 118359710: rho-related GTP-binding protein RhoA-B-like [K04513]
- 118359752: rho-related GTP-binding protein RhoA-C isoform X1 [K04513]
- 118360978: rho-related GTP-binding protein RhoA-C-like [K04513]
- rhoab (118361306): rho-related GTP-binding protein RhoA-B [K04513]
- 118381085: rho-related GTP-binding protein RhoA-A-like [K04513]
- 118381086: rho-related GTP-binding protein RhoA-A-like [K04513]
- 118388872: transforming protein RhoA-like isoform X1 [K04513]
- 118399973: rho-related GTP-binding protein RhoA-D [K04513]
- 118362995: clathrin light chain A-like isoform X1 [K04644]
- 118395464: clathrin light chain A-like isoform X1 [K04644]
- 118379388: clathrin light chain B-like isoform X1 [K04645]
- 118371605: clathrin heavy chain 1 [K04646]
- 118371991: clathrin heavy chain 1 [K04646]
- 118390081: clathrin heavy chain 1 isoform X1 [K04646]
- 118394079: clathrin heavy chain 2 [K04646]
- 118397508: clathrin heavy chain 1-like isoform X1 [K04646]
- 118398526: clathrin heavy chain 1-like isoform X1 [K04646]
- 118386314: E3 ubiquitin-protein ligase CBL-like [K04707; EC 2.3.2.27]
- 118390018: E3 ubiquitin-protein ligase CBL-like isoform X1 [K04707; EC 2.3.2.27]
- 118391095: E3 ubiquitin-protein ligase CBL-like isoform X1 [K04707; EC 2.3.2.27]
- cbl (118396807): E3 ubiquitin-protein ligase CBL [K04707; EC 2.3.2.27]
- met (118370727): hepatocyte growth factor receptor [K05099; EC 2.7.10.1]
- 118400969: hepatocyte growth factor receptor-like [K05099; EC 2.7.10.1]
- 118358657: B-cadherin-like [K05689]
- 118393767: B-cadherin-like isoform X8 [K05689]
- 118363913: catenin alpha-1 [K05691]
- 118370746: catenin alpha-2 [K05691]
- 118381083: LOW QUALITY PROTEIN: catenin alpha-1-like [K05691]
- 118395356: catenin alpha-2 isoform X4 [K05691]
- 118378045: actin, non-muscle 6.2-like [K05692]
- 127906063: actin, non-muscle 6.2-like [K05692]
- 127920349: actin, non-muscle 6.2 isoform X1 [K05692]
- 127922739: actin, cytoplasmic 1 [K05692]
- actb1 (127928265): actin, cytoplasmic 1 [K05692]
- 127930172: actin, non-muscle 6.2-like [K05692]
- 127930173: actin, non-muscle 6.2 [K05692]
- 118370373: vinculin isoform X3 [K05700]
- 118377848: vinculin-like isoform X1 [K05700]
- 118397390: vinculin isoform X1 [K05700]
- 118360026: proto-oncogene tyrosine-protein kinase Src-like isoform X1 [K05704; EC 2.7.10.2]
- 118360730: proto-oncogene tyrosine-protein kinase Src isoform X1 [K05704; EC 2.7.10.2]
- 118388924: proto-oncogene tyrosine-protein kinase Src-like isoform X1 [K05704; EC 2.7.10.2]
- 118400618: proto-oncogene tyrosine-protein kinase Src-like isoform X1 [K05704; EC 2.7.10.2]
- 118379528: fibronectin-like [K05717]
- 118361575: integrin beta-1-like isoform X1 [K05719]
- 118370782: integrin beta-1-like [K05719]
- 118374915: integrin beta-1-like isoform X1 [K05719]
- 118402174: integrin beta-1-like isoform X1 [K05719]
- 118381619: focal adhesion kinase 1-like [K05725; EC 2.7.10.2]
- 118397982: focal adhesion kinase 1 isoform X12 [K05725; EC 2.7.10.2]
- 118399008: focal adhesion kinase 1-like isoform X1 [K05725; EC 2.7.10.2]
- 118381323: actin-binding protein WASF2-like [K05748]
- wasf2 (118399549): wiskott-Aldrich syndrome protein family member 2 [K05748]
- 118372020: LOW QUALITY PROTEIN: actin-binding protein WASF1-like [K05753]
- 118375098: actin-binding protein WASF1-like [K05753]
- 118385551: actin-related protein 2/3 complex subunit 5-like protein [K05754]
- 118387321: actin-related protein 2/3 complex subunit 5-like protein [K05754]
- arpc5b (118393985): actin-related protein 2/3 complex subunit 5b isoform X1 [K05754]
- 118394536: actin-related protein 2/3 complex subunit 5-like [K05754]
- 118402250: actin-related protein 2/3 complex subunit 5-like [K05754]
- 118388409: actin-related protein 2/3 complex subunit 4-like [K05755]
- arpc4 (118388592): actin-related protein 2/3 complex subunit 4 [K05755]
- 118400145: actin-related protein 2/3 complex subunit 4-like [K05755]
- 118400318: actin-related protein 2/3 complex subunit 4 [K05755]
- 118385518: actin-related protein 2/3 complex subunit 3-B-like [K05756]
- 118387478: actin-related protein 2/3 complex subunit 3-B [K05756]
- 127917895: actin-related protein 2/3 complex subunit 1A-like [K05757]
- 127917896: actin-related protein 2/3 complex subunit 1B-A-like [K05757]
- 127925915: LOW QUALITY PROTEIN: actin-related protein 2/3 complex subunit 1A-like [K05757]
- zgc:86896 (127930272): actin-related protein 2/3 complex subunit 1A-A [K05757]
- 118377008: actin-related protein 2/3 complex subunit 2-B [K05758]
- 118378617: actin-related protein 2/3 complex subunit 2-B [K05758]
- pxnb (118358228): protein piccolo isoform X1 [K05760]
- 118388747: mucin-5AC-like [K05760]
- 118393088: paxillin-like [K05760]
- 118400453: paxillin-like isoform X1 [K05760]
- 118366375: hematopoietic lineage cell-specific protein isoform X1 [K06106]
- 118393633: src substrate cortactin-like isoform X1 [K06106]
- 118402877: src substrate cortactin-like isoform X1 [K06106]
- hcls1 (127906835): src substrate protein p85-like isoform X1 [K06106]
- 118390952: integrin-linked protein kinase-like [K06272; EC 2.7.11.1]
- 118397569: integrin-linked protein kinase [K06272; EC 2.7.11.1]
- cav1 (118370725): caveolin 1 [K06278]
- 118400968: caveolin 1 [K06278]
- 118374980: SHC-transforming protein 1 [K06279]
- shc1 (118382829): SHC-transforming protein 1 [K06279]
- 118360323: integrin alpha-5-like [K06484]
- 118360547: integrin alpha-5-like [K06484]
- 118388979: integrin alpha-5-like [K06484]
- 118399708: integrin alpha-5-like [K06484]
- 118366072: rho-related GTP-binding protein RhoG-like [K07863]
- 118376465: rho-related GTP-binding protein RhoG-like [K07863]
- 118378953: rho-related GTP-binding protein RhoG-like [K07863]
- 118390191: rho-related GTP-binding protein RhoG-like isoform X1 [K07863]
- 118390419: rho-related GTP-binding protein RhoG-like [K07863]
- 118391256: rho-related GTP-binding protein RhoG-like [K07863]
- 118397574: rho-related GTP-binding protein RhoG-like [K07863]
- 118376571: GRB2-associated-binding protein 1-like [K09593]
- 118380652: GRB2-associated-binding protein 1-like isoform X1 [K09593]
- elmo1 (118399625): engulfment and cell motility protein 1 [K12366]
- mad2l2 (118359808): mitotic spindle assembly checkpoint protein MAD2B [K13728]
- 118386961: CD2-associated protein-like isoform X1 [K13738]
- cd2ap (118398604): CD2-associated protein isoform X1 [K13738]
- 118364785: neuronal-specific septin-3 [K16938]
- 118364792: neuronal-specific septin-3-like [K16938]
- 118364833: neuronal-specific septin-3-like isoform X1 [K16938]
- 118381670: septin-9-like isoform X1 [K16938]
- 118389294: neuronal-specific septin-3-like isoform X1 [K16938]
- 127925873: neuronal-specific septin-3-like [K16938]
- 127926299: neuronal-specific septin-3-like [K16938]
- 118363225: septin-8-A-like isoform X1 [K16939]
- 118363639: septin-6 isoform X1 [K16939]
- 118373493: septin-8-A-like isoform X1 [K16939]
- septin6 (118380300): septin-6 isoform X1 [K16939]
- 118381736: septin-8-A-like isoform X1 [K16939]
- 118390874: septin-8-A isoform X1 [K16939]
- 118371618: septin-2 isoform X1 [K16942]
- 118393334: septin-2-like [K16942]
- 118394469: septin-2B-like isoform X1 [K16942]
- 118402303: septin-2B isoform X1 [K16942]
- 118365009: actin-related protein 2-A [K17260]
- 118368899: actin-related protein 2-like [K17260]
- 118379151: actin-related protein 2-A-like [K17260]
- 118389162: actin-related protein 2-A-like isoform X1 [K17260]
- 118392127: actin-related protein 2 [K17260]
- 118359214: SHC-transforming protein 2-like isoform X1 [K17447]
- 118389924: SHC-transforming protein 2-like isoform X1 [K17447]
- shc3 (118372967): SHC-transforming protein 3 [K17448]
- 118363784: actin-related protein 3-like [K18584]
- 118367185: actin-related protein 3-like [K18584]
- 118370234: actin-related protein 3 [K18584]
- 118370514: actin-related protein 3B-like [K18584]
- 118385915: actin-related protein 3-like [K18584]
- 118400432: engulfment and cell motility protein 2 isoform X1 [K18985]
- 118395867: engulfment and cell motility protein 3 [K19241]
- elmo3 (118401032): engulfment and cell motility protein 3 [K19241]
- dnm2a (118378121): dynamin-3 [K23484; EC 3.6.5.5]
- 118359310: LOW QUALITY PROTEIN: actin nucleation-promoting factor WASL-like [K23612]
- 118366232: actin nucleation-promoting factor WASL-like [K23612]
- 118392347: actin nucleation-promoting factor WASL-like isoform X1 [K23612]
- 118396462: actin nucleation-promoting factor WASL-like isoform X1 [K23612]
- si:dkey-197j19.6 (118400320): actin nucleation-promoting factor WAS isoform X1 [K23612]
